lactate biosynthesis (archaea) in Paragemmobacter aquarius
Subsystem of Gemmobacter-aquarius (paromita98/RECONSTRUCTION-OF-GENOME-SCALE-METABOLIC-MODEL), a genome-scale metabolic model of Paragemmobacter aquarius. It holds 3 reactions and 9 genes.

- H2O + NAD + 2-Oxopropanal -> 2 H+ + Pyruvate + NADH in the cytosol. Pyruvaldehyde:NAD+ oxidoreductase (EC 1.2.1.22), encoded by NZ_CP028918_1_1433937_1432510 or NZ_CP028918_1_2025746_2024340 or NZ_CP028918_1_2453730_2452324 or NZ_CP028918_1_3376311_3377729 or NZ_CP028918_1_498080_499537 or NZ_CP028918_1_542245_540866 or NZ_CP028918_1_722600_724018. KEGG R00203; MetaNetX MNXR106430.
- L-Fuculose1-phosphate <-> Glycerone-phosphate + L-Lactaldehyde in the cytosol. L-Fuculose-1-phosphate lactaldehyde-lyase (EC 4.1.2.17), encoded by NZ_CP028918_1_1266223_1266849 or NZ_CP028918_1_3235460_3236188. KEGG R02262; MetaNetX MNXR99470.
- H2O + NAD + L-Lactaldehyde -> 2 H+ + NADH + L-Lactate in the cytosol. (S)-lactaldehyde:NAD+ oxidoreductase (EC 1.2.1.21), encoded by NZ_CP028918_1_1433937_1432510 or NZ_CP028918_1_2025746_2024340 or NZ_CP028918_1_2453730_2452324 or NZ_CP028918_1_3376311_3377729 or NZ_CP028918_1_498080_499537 or NZ_CP028918_1_542245_540866 or NZ_CP028918_1_722600_724018. KEGG R01446; MetaNetX MNXR101018.